L-proline biosynthesis in Colletotrichum shisoi

Class: Amino-acid biosynthesis. Proteins placed by automatic annotation (unreviewed entries).

Sub-pathway: L-glutamate 5-semialdehyde from L-glutamate
Step 2 of 2: glutamate-5-semialdehyde dehydrogenase (EC 1.2.1.41). Genes: Pro1 (CSHISOI_00097, A0A5Q4CA13)
  L-glutamate 5-semialdehyde + phosphate + NADP(+) = L-glutamyl 5-phosphate + NADPH + H(+) [RHEA:19541]

Sub-pathway: L-glutamate 5-semialdehyde from L-ornithine
Step 1 of 1: ornithine aminotransferase (EC 2.6.1.13). Genes: OtaA (CSHISOI_06316, A0A5Q4BQ60)
  a 2-oxocarboxylate + L-ornithine = L-glutamate 5-semialdehyde + an L-alpha-amino acid [RHEA:13877]

Sub-pathway: L-proline from L-glutamate 5-semialdehyde
Step 1 of 1: pyrroline-5-carboxylate reductase (EC 1.5.1.2). Genes: ProC (CSHISOI_09300, A0A5Q4BGT5), P5CR (CSHISOI_00582, A0A5Q4C7M5)
  L-proline + NADP(+) = (S)-1-pyrroline-5-carboxylate + NADPH + 2 H(+) [RHEA:14109]
